Organism: Chenopodium quinoa
Source: MapMan bin assignment (MapMan store resource 546)

Lysophospholipase (3):
aur62007061-ra, aur62019924-ra, aur62037058-ra

Synthase (4):
aur62025391-ra, aur62000639-ra, aur62008855-ra, aur62006994-ra

Synthase (2):
aur62021145-ra, aur62031392-ra

MapMan bin: Cell wall organisation > cutin and suberin > cutin polyester biosynthesis
Identifier: 21.9.5
Parent bin: Cell wall organisation > cutin and suberin
Child terms with annotated genes: Cell wall organisation > cutin and suberin > cutin polyester biosynthesis > lysophospholipase (BDG) (3); Cell wall organisation > cutin and suberin > cutin polyester biosynthesis > cutin synthase (CD) (4); Cell wall organisation > cutin and suberin > cutin polyester biosynthesis > cutin synthase (DCR) (2)
